Organism: Pseudoalteromonas tunicata D2. Proteins placed by automatic annotation (unreviewed entries).

Sub-pathway: (R)-lactate from methylglyoxal
Step 1 of 2: lactoylglutathione lyase (EC 4.4.1.5). Genes: PTD2_17305 (A4CB64)
  (R)-S-lactoylglutathione = methylglyoxal + glutathione [RHEA:19069]
Step 2 of 2: hydroxyacylglutathione hydrolase (EC 3.1.2.6). Genes: gloB (PTD2_10509, A4C5I6)
  an S-(2-hydroxyacyl)glutathione + H2O = a 2-hydroxy carboxylate + glutathione + H(+) [RHEA:21864]

Pathway: methylglyoxal degradation (secondary metabolite metabolism) in Pseudoalteromonas tunicata D2.
